One subsystem of EMBL GEMs Microvirga guangxiensis CGMCC 1 7666, a genome-scale metabolic model of Microvirga guangxiensis CGMCC 1 7666: 12 reactions and 8 genes.
The model file names no subsystems; reactions are grouped by the subsystem or pathway that their identifiers have in BiGG, VMH, KEGG or MetaCyc, so a group may be only a fragment of its pathway.

- H2O + Two linked disacharide pentapeptide and tripeptide murein units (uncrosslinked, middle of chain) => D-Alanine + Two linked disacharide tetrapeptide and tripeptide murein units (uncrosslinked, middle of chain) in the periplasm. Murein D,D-carboxypeptidase (murein5p3p) (periplasm) (EC 3.4.16.4), encoded by WP_091130841.1 or WP_091134734.1.
- 2 Undecaprenyl-diphospho-N-acetylmuramoyl-(N-acetylglucosamine)-L-ala-D-glu-meso-2,6-diaminopimeloyl-D-ala-D-ala [cytosol] => 2 H+ [cytosol] + 2 Undecaprenyl diphosphate [cytosol] + Two linked disacharide pentapeptide murein units (uncrosslinked, middle of chain) [periplasm]. Murein polymerizing transglycosylase, encoded by WP_091129136.1 or WP_091132088.1 or WP_091132687.1 or WP_091134295.1 or WP_091135035.1 or (WP_091129203.1 and WP_091132088.1).
- Two linked disacharide pentapeptide murein units (uncrosslinked, middle of chain) => D-Alanine + Two disacharide linked murein units, pentapeptide crosslinked tetrapeptide (A2pm->D-ala) (middle of chain) in the periplasm. Murein crosslinking transpeptidase 1A:(A2pm->D-ala) (periplasm), encoded by WP_091129136.1 or WP_091132088.1.
- H2O + Two disacharide linked murein units, pentapeptide crosslinked tetrapeptide (A2pm->D-ala) (middle of chain) => D-Alanine + Two disacharide linked murein units, tetrapeptide corsslinked tetrapeptide (A2pm->D-ala) (middle of chain) in the periplasm. Murein D,D-carboxypeptidase (murein5px4p) (periplasm) (EC 3.4.16.4), encoded by WP_091130841.1 or WP_091134734.1.
- H2O + Two disacharide linked murein units, pentapeptide crosslinked tetrapeptide (A2pm->D-ala) (middle of chain) => D-Alanyl-D-alanine + Two disacharide linked murein units, tripeptide crosslinked tetrapeptide (A2pm->D-ala) (middle of chain) in the periplasm. Murein L,D-carboxypeptidase (murein5px4p) (periplasm) (EC 3.4.17.13), no gene assigned.
- Two linked disacharide pentapeptide murein units (uncrosslinked, middle of chain) => D-Alanyl-D-alanine + Two disacharide linked murein units, pentapeptide corsslinked tripeptide (A2pm->A2pm) (middle of chain) in the periplasm. Murein crosslinking transpeptidase 1B:(A2pm->A2pm) (periplasm), encoded by WP_091129136.1 or WP_091132088.1.
- H2O + Two disacharide linked murein units, pentapeptide corsslinked tripeptide (A2pm->A2pm) (middle of chain) => D-Alanyl-D-alanine + Two disacharide linked murein units, tripeptide crosslinked tripeptide (A2pm->A2pm) (middle of chain) in the periplasm. Murein L,D-carboxypeptidase (murein5px3p) (periplasm) (EC 3.4.17.13), no gene assigned.
- H2O + Two linked disacharide pentapeptide murein units (uncrosslinked, middle of chain) => D-Alanine + Two linked disacharide pentapeptide and tetrapeptide murein units (uncrosslinked, middle of chain) in the periplasm. Murein D,D-carboxypeptidase (murein5p5p) (periplasm) (EC 3.4.16.4), encoded by WP_091130841.1 or WP_091134734.1.
- H2O + Two linked disacharide pentapeptide and tetrapeptide murein units (uncrosslinked, middle of chain) => D-Alanine + Two linked disacharide tetrapeptide murein units (uncrosslinked, middle of chain) in the periplasm. Murein D,D-carboxypeptidase (murein5p4p) (periplasm) (EC 3.4.16.4), encoded by WP_091130841.1 or WP_091134734.1.
- Undecaprenyl-diphospho-N-acetylmuramoyl-(N-acetylglucosamine)-L-ala-D-glu-meso-2,6-diaminopimeloyl-D-ala-D-ala [cytosol] + Two linked disacharide pentapeptide murein units (uncrosslinked, middle of chain) [periplasm] => H+ [cytosol] + Undecaprenyl diphosphate [cytosol] + Three linked disacharide pentapeptide murein units (uncrosslinked, middle of chain) [periplasm]. Murein polymerizing transglycosylase 2 (three linked units), encoded by WP_091129136.1 or WP_091132088.1 or (WP_091129203.1 and WP_091132088.1).
- Three linked disacharide pentapeptide murein units (uncrosslinked, middle of chain) => 2 D-Alanine + Three disacharide linked murein units (pentapeptide crosslinked tetrapeptide (A2pm->D-ala) tetrapeptide corsslinked tetrapeptide (A2pm->D-ala)) (middle of chain) in the periplasm. Murein crosslinking transpeptidase 1A:(A2pm->D-ala) (periplasm), encoded by WP_091129136.1 or WP_091132088.1.
- H2O + Three disacharide linked murein units (pentapeptide crosslinked tetrapeptide (A2pm->D-ala) tetrapeptide corsslinked tetrapeptide (A2pm->D-ala)) (middle of chain) => D-Alanine + Three disacharide linked murein units (tetrapeptide crosslinked tetrapeptide (A2pm->D-ala) & tetrapeptide corsslinked tetrapeptide (A2pm->D-ala)) (middle of chain) in the periplasm. Murein D,D-carboxypeptidase (murein5px4px4p) (periplasm) (EC 3.4.16.4), encoded by WP_091130841.1 or WP_091134734.1.

Subsystem: Murein Biosynthesis